Lysine degradation - Paraburkholderia xenovorans LB400
KEGG pathway bxe00310
Organism: Paraburkholderia xenovorans LB400 (Prokaryotes > Bacteria > Betaproteobacteria > Paraburkholderia)
Genes are placed on KEGG's reference pathway by orthology. The organism may not use every step.
Class: Metabolism > Amino acid metabolism

Reactions
5-Oxopentanoate <=> Glutarate. 5-Oxopentanoate + NAD+ + H2O <=> Glutarate + NADH + H+ (R02401, EC 1.2.1.20). Catalysed by succinate-semialdehyde dehydrogenase / glutarate-semialdehyde dehydrogenase: Bxe_A2060, Bxe_B0833, Bxe_B1485, Bxe_B1976, Bxe_B2363, Bxe_B2498, Bxe_C0300, Bxe_C0523, Bxe_C0666, Bxe_C0768.
Glutarate => Glutaryl-CoA. Glutarate + Succinyl-CoA <=> Glutaryl-CoA + Succinate (R13035, EC 2.8.3.-). Catalysed by glutaryl-CoA transferase: Bxe_A1310, Bxe_C0204.
Glutaryl-CoA => Crotonoyl-CoA. Glutaryl-CoA + Electron-transferring flavoprotein <=> Crotonoyl-CoA + Reduced electron-transferring flavoprotein + CO2 (R02488, EC 1.3.8.6). Catalysed by glutaryl-CoA dehydrogenase: Bxe_A3904.
Crotonoyl-CoA => (S)-3-Hydroxybutanoyl-CoA. (S)-3-Hydroxybutanoyl-CoA <=> Crotonoyl-CoA + H2O (R03026, EC 4.2.1.17). Catalysed by enoyl-CoA hydratase: Bxe_A0471; 3-hydroxyacyl-CoA dehydrogenase / enoyl-CoA hydratase / 3-hydroxybutyryl-CoA epimerase: Bxe_C0280.
(S)-3-Hydroxybutanoyl-CoA <=> Acetoacetyl-CoA. (S)-3-Hydroxybutanoyl-CoA + NAD+ <=> Acetoacetyl-CoA + NADH + H+ (R01975, EC 1.1.1.35). Catalysed by 3-hydroxyacyl-CoA dehydrogenase / enoyl-CoA hydratase / 3-hydroxybutyryl-CoA epimerase: Bxe_C0280.
Acetoacetyl-CoA => Acetyl-CoA. 2 Acetyl-CoA <=> CoA + Acetoacetyl-CoA (R00238, EC 2.3.1.9). Catalysed by acetyl-CoA C-acetyltransferase: Bxe_A2335, Bxe_A2342, Bxe_A2763, Bxe_A2777, Bxe_A4255, Bxe_B0377, Bxe_B0739, Bxe_C0281, Bxe_C0332, Bxe_C0574, Bxe_C0915.
L-Lysine <=> D-Lysine (R00460, EC 5.1.1.10). Catalysed by amino-acid racemase: Bxe_A1530.
D-Lysine <=> 6-Amino-2-oxohexanoate (R13034). Catalysed by D-lysine oxidase: Bxe_B0799.
Delta1-Piperideine-2-carboxylate => L-Pipecolate. L-Pipecolate + NADP+ <=> Delta1-Piperideine-2-carboxylate + NADPH + H+ (R02203, EC 1.5.1.1). Catalysed by 1-piperideine-2-carboxylate/1-pyrroline-2-carboxylate reductase [NAD(P)H]: Bxe_B1765.
L-2-Aminoadipate 6-semialdehyde <=> L-2-Aminoadipate (R13037). Catalysed by L-aminoadipate-semialdehyde dehydrogenase: Bxe_B2578.
[Dihydrolipoyllysine-residue succinyltransferase] S-glutaryldihydrolipoyllysine => Glutaryl-CoA. Glutaryl-CoA + Enzyme N6-(dihydrolipoyl)lysine <=> CoA + [Dihydrolipoyllysine-residue succinyltransferase] S-glutaryldihydrolipoyllysine (R02571, EC 2.3.1.61). Catalysed by 2-oxoglutarate dehydrogenase E2 component (dihydrolipoamide succinyltransferase): Bxe_A2811.
Enzyme N6-(dihydrolipoyl)lysine => Enzyme N6-(lipoyl)lysine. Enzyme N6-(dihydrolipoyl)lysine + NAD+ <=> Enzyme N6-(lipoyl)lysine + NADH + H+ (R07618, EC 1.8.1.4). Catalysed by dihydrolipoyl dehydrogenase: Bxe_A1543, Bxe_A2810, Bxe_B0582, Bxe_C0853.
(S)-5-Amino-3-oxohexanoic acid => Acetoacetate + L-3-Aminobutyryl-CoA. (S)-5-Amino-3-oxohexanoic acid + Acetyl-CoA <=> L-3-Aminobutyryl-CoA + Acetoacetate (R10564, EC 2.3.1.247). Catalysed by 3-keto-5-aminohexanoate cleavage enzyme: Bxe_C0921.
D-Lysine <=> 6-Amino-2-oxohexanoate. D-Lysine + 2-Oxo acid <=> 6-Amino-2-oxohexanoate + D-Amino acid (R02851, EC 2.6.1.21). Catalysed by D-alanine transaminase: Bxe_A4217.
Delta1-Piperideine-2-carboxylate => L-Pipecolate. L-Pipecolate + NAD+ <=> Delta1-Piperideine-2-carboxylate + NADH + H+ (R02201, EC 1.5.1.1). Catalysed by 1-piperideine-2-carboxylate/1-pyrroline-2-carboxylate reductase [NAD(P)H]: Bxe_B1765.
4-Trimethylammoniobutanal => 4-Trimethylammoniobutanoate. 4-Trimethylammoniobutanal + NAD+ + H2O <=> 4-Trimethylammoniobutanoate + NADH + H+ (R03283, EC 1.2.1.3). Catalysed by aldehyde dehydrogenase (NAD+): Bxe_A1944, Bxe_A3401, Bxe_A3599, Bxe_B0975, Bxe_B1400, Bxe_B1492, Bxe_B2149, Bxe_B2260, Bxe_B2718, Bxe_C0773, Bxe_C1274.

Compounds on the reference map, across all species
Acetyl-CoA; 2-Oxoglutarate; Glycine; Succinate; L-Lysine; Thiamin diphosphate; Butanoyl-CoA; Acetoacetate; 2-Oxoadipate; Acetoacetyl-CoA; L-Pipecolate; 5-Aminopentanoate; N6-(L-1,3-Dicarboxypropyl)-L-lysine; (S)-2,3,4,5-Tetrahydropyridine-2-carboxylate; Carnitine; Glutarate; Glutaryl-CoA; D-Lysine; Crotonoyl-CoA; L-2-Aminoadipate; 5-Aminopentanamide; (R)-2-Hydroxyglutarate; (3S)-3,6-Diaminohexanoate; (S)-3-Hydroxybutanoyl-CoA; 4-Trimethylammoniobutanal; 4-Trimethylammoniobutanoate; (3S,5S)-3,5-Diaminohexanoate; Procollagen 5-hydroxy-L-lysine; (3S)-3-Hydroxy-N6,N6,N6-trimethyl-L-lysine; Cadaverine; Protein lysine; N6-Acetyl-L-lysine; 5-Acetamidopentanoate; (S)-2-Hydroxyglutarate; 6-Amino-2-oxohexanoate; 5-Oxopentanoate; 5-Phosphooxy-L-lysine; (S)-5-Amino-3-oxohexanoic acid; N6,N6,N6-Trimethyl-L-lysine; D-Lysopine; L-2-Aminoadipate 6-semialdehyde; Delta1-Piperideine-2-carboxylate; 5-(D-Galactosyloxy)-L-lysine-procollagen; (2R,5S)-2,5-Diaminohexanoate; L-3-Aminobutyryl-CoA; Protein N6-methyl-L-lysine; Protein N6,N6-dimethyl-L-lysine; Protein N6,N6,N6-trimethyl-L-lysine; 6-Acetamido-2-oxohexanoate; 2-Amino-5-oxohexanoate; [Dihydrolipoyllysine-residue succinyltransferase] S-glutaryldihydrolipoyllysine; 5-Aminopentanal; Enzyme N6-(lipoyl)lysine; Enzyme N6-(dihydrolipoyl)lysine; L-Hydroxylysine; 4-Carboxy-1-hydroxybutyryl-ThPP

Related pathways
Citrate cycle (TCA cycle); Lysine biosynthesis; Biotin metabolism
